Threonine degradation

Organism: Lupinus angustifolius
Source: Plant Reactome R-LAN-1119271; GO: L-threonine catabolic process (GO:0006567)

Inferred computationally, by protein orthology, from the curated rice pathway; names of forms and residue numbers follow that pathway's proteins.

Parent pathway: Amino acid catabolism

Steps (the source gives no order):

(1) Methylglyoxal formation from amino acetone
Inputs: aminoacetone [cytosol] + H2O + O2 [cytosol]
Outputs: NH3 [cytosol] + H2O2 [cytosol] + MGXL [cytosol]
Enzyme or catalyst: Homologues of Amine oxidase [cytosol], primary methylamine oxidase activity (EC 1.4.3.21)
Where:
  MGXL = methylglyoxal
  Homologues of Amine oxidase = any of LOC109352951, LOC109355914

(2) Threonine to glycine formation
Inputs: L-Thr
Outputs: Gly + CH3CHO
Compartment: cytosol
Enzyme or catalyst: Homologues of Threonine aldolase, L-allo-threonine aldolase activity (EC 4.1.2.49)
Where:
  L-Thr = L-threonine zwitterion
  Gly = glycine zwitterion
  CH3CHO = acetaldehyde
  Homologues of Threonine aldolase = any of LOC109335056, LOC109345394, LOC109353571

Genes (5): LOC109335056, LOC109345394, LOC109352951, LOC109353571, LOC109355914